Organism: Hordeum vulgare
Source: MapMan bin assignment (PLAZA 5.0)

Genes assigned to this bin (2):
- Horvu_MOREX_3H01G012200
- Horvu_MOREX_7H01G400900

MapMan bin: RNA biosynthesis > RNA polymerase II-dependent transcription > transcription elongation > PAF1C transcription initiation and elongation complex > component ELF7/PAF1
Identifier: 15.3.5.1.1
Parent bin: RNA biosynthesis > RNA polymerase II-dependent transcription > transcription elongation > PAF1C transcription initiation and elongation complex
